# Protein modification > phosphorylation > TKL protein kinase superfamily > RLCK-VIII receptor-like protein kinase families > receptor-like protein kinase (RLCK-VIII-sis)

Organism: Spirodela polyrhiza
Source: MapMan bin assignment (MapMan store resource 545)

Genes assigned to this bin (1):
- spipo16g0054100

Identifier: 18.4.1.38.2
Parent bin: Protein modification > phosphorylation > TKL protein kinase superfamily > RLCK-VIII receptor-like protein kinase families
